Degradation of flavonoids - Kaistella sp. 97-N-M2
KEGG pathway kaq00946
Organism: Kaistella sp. 97-N-M2 (Prokaryotes > Bacteria > Bacteroidota > Kaistella)
Projected from a reference pathway through KEGG orthologs, so not all of it need apply to this organism.
Only part of this genome's gene assignments is listed here.
Class: Metabolism > Biosynthesis of other secondary metabolites

Flavonoids are polyphenolic compounds with the C6-C3-C6 skeleton structure. Natural flavonoids, including their O-glycoside and C-glycoside forms, are synthesized as plant secondary metabolites and thus ubiquitously found in foods of plant origin. Because of the potential health benefits of dietary flavonoids, there has been much interest in characterizing the involvement of gut microbiome and identifying key metabolites and their interactions. For example, equol metabolized from soy products is known to have estrogenic activity.

## Reactions
Daidzin => Daidzein. Daidzin + H2O <=> Daidzein + beta-D-Glucose (R13051, EC 3.2.1.21). Catalysed by beta-glucosidase: bglX (L0B70_00790), bglX (L0B70_12205).
Genistin => Genistein. Genistin + H2O <=> Genistein + beta-D-Glucose (R13052, EC 3.2.1.21). Catalysed by beta-glucosidase: bglX.
Isoquercitrin => Quercetin. Isoquercitrin + H2O <=> Quercetin + beta-D-Glucose (R13065, EC 3.2.1.21). Catalysed by beta-glucosidase: bglX.
Naringenin 7-O-beta-D-glucoside => Naringenin. Naringenin 7-O-beta-D-glucoside + H2O <=> Naringenin + beta-D-Glucose (R13081, EC 3.2.1.21). Catalysed by beta-glucosidase: bglX.
